A KEGG organism pathway
Organism: Amphimedon queenslandica (sponge) (Eukaryotes > Animals > other Metazoa > Poriferans)
The steps and any description are KEGG's general ones. This genome's genes are matched to them by orthology.

Reaction sequence 1:
1) Uracil <=> 5,6-Dihydrouracil. 5,6-Dihydrouracil + NADP+ <=> Uracil + NADPH + H+ (R00978, EC 1.3.1.2). Catalysed by dihydropyrimidine dehydrogenase (NADP+): 100641502.
2) 5,6-Dihydrouracil <=> 3-Ureidopropionate. 5,6-Dihydrouracil + H2O <=> 3-Ureidopropionate (R02269, EC 3.5.2.2). Catalysed by dihydropyrimidinase: 100640508.
3) 3-Ureidopropionate <=> beta-Alanine. 3-Ureidopropionate + H2O <=> beta-Alanine + CO2 + Ammonia (R00905, EC 3.5.1.6). Catalysed by beta-ureidopropionase: 100636812, 100640632, 100641230.
4) New starting compound: Thymine => (R)-5,6-Dihydrothymine. (R)-5,6-Dihydrothymine + NADP+ <=> Thymine + NADPH + H+ (R01415, EC 1.3.1.2). Catalysed by dihydropyrimidine dehydrogenase (NADP+): 100641502.
5) (R)-5,6-Dihydrothymine => (R)-3-Ureidoisobutyrate. (R)-5,6-Dihydrothymine + H2O <=> (R)-3-Ureidoisobutyrate (R03055, EC 3.5.2.2). Catalysed by dihydropyrimidinase: 100640508.
6) (R)-3-Ureidoisobutyrate => (R)-3-Amino-2-methylpropanoate. (R)-3-Ureidoisobutyrate + H2O <=> (R)-3-Amino-2-methylpropanoate + CO2 + Ammonia (R04666, EC 3.5.1.6). Catalysed by beta-ureidopropionase: 100636812, 100640632, 100641230.

Reaction sequence 2 (genes listed for only part of it):
1) Propanoyl-CoA <=> Propenoyl-CoA. Propanoyl-CoA + Oxygen <=> Propenoyl-CoA + Hydrogen peroxide (R12356, EC 1.3.3.6). Catalysed by acyl-CoA oxidase: 100632079, 100634835, 100636887, 100638349, 100639130, 100641682.
2) Propenoyl-CoA <=> 3-Hydroxypropionyl-CoA. 3-Hydroxypropionyl-CoA <=> Propenoyl-CoA + H2O (R03045, EC 4.2.1.17). Catalysed by enoyl-CoA hydratase: 100633933; enoyl-CoA hydratase / long-chain 3-hydroxyacyl-CoA dehydrogenase: 100631983.
3) 3-Hydroxypropionyl-CoA <=> 3-Hydroxypropanoate. 3-Hydroxypropanoate + CoA <=> 3-Hydroxypropionyl-CoA + H2O (R03158, EC 3.1.2.4). Catalysed by 3-hydroxyisobutyryl-CoA hydrolase: 100633036, 100641036.
4) 3-Hydroxypropanoate <=> 3-Oxopropanoate. Reaction R01608. No gene is listed for this step.
5) 3-Oxopropanoate => Acetyl-CoA. 3-Oxopropanoate + CoA + NAD+ <=> Acetyl-CoA + CO2 + NADH + H+ (R00705, EC 1.2.1.18, 1.2.1.27). Catalysed by malonate-semialdehyde dehydrogenase (acetylating) / methylmalonate-semialdehyde dehydrogenase: 100634151. Alternatively: 3-Oxopropanoate + CoA + NADP+ <=> Acetyl-CoA + CO2 + NADPH + H+ (R00706, EC 1.2.1.18). Catalysed by malonate-semialdehyde dehydrogenase (acetylating) / methylmalonate-semialdehyde dehydrogenase: 100634151.

Further reactions:
- beta-Alanine <=> 3-Oxopropanoate. beta-Alanine + 2-Oxoglutarate <=> 3-Oxopropanoate + L-Glutamate (R00908, EC 2.6.1.19). Catalysed by 4-aminobutyrate aminotransferase / (S)-3-amino-2-methylpropionate transaminase: 100636151, 100637497, 100637622.
- L-Aspartate => beta-Alanine. L-Aspartate <=> beta-Alanine + CO2 (R00489, EC 4.1.1.15). Catalysed by glutamate decarboxylase: 109586200.
- Malonyl-CoA => Acetyl-CoA. Malonyl-CoA <=> Acetyl-CoA + CO2 (R00233, EC 4.1.1.9). Catalysed by malonyl-CoA decarboxylase: 100632483.
- Spermine => Spermidine + 3-Aminopropanal. Spermine + Oxygen + H2O <=> Spermidine + 3-Aminopropanal + Hydrogen peroxide (R09076, EC 1.5.3.16). Catalysed by spermine oxidase: 105312559, 105316622; polyamine oxidase: 100636554, 105312612, 105314086, 105314087, 105314417, 105315072, 105315675.
- 3-Aminopropanal => beta-Alanine. 3-Aminopropanal + NAD+ + H2O <=> beta-Alanine + NADH + H+ (R00904, EC 1.2.1.3). Catalysed by aldehyde dehydrogenase (NAD+): 100632196, 100635156, 100638181, 100641287, 105312369; aldehyde dehydrogenase family 7 member A1: 100634152, 100639963, 100640016.
- Spermidine => 1,3-Diaminopropane + 4-Aminobutyraldehyde. Spermidine + Oxygen + H2O <=> 1,3-Diaminopropane + 4-Aminobutyraldehyde + Hydrogen peroxide (R01914, EC 1.5.3.14). Catalysed by polyamine oxidase: 100636554, 105312612, 105314086, 105314087, 105314417, 105315072, 105315675.
- 4-Aminobutyraldehyde => 4-Aminobutanoate. 4-Aminobutyraldehyde + NAD+ + H2O <=> 4-Aminobutanoate + NADH + H+ (R02549, EC 1.2.1.3). Catalysed by aldehyde dehydrogenase (NAD+): 100632196, 100635156, 100638181, 100641287, 105312369; aldehyde dehydrogenase family 7 member A1: 100634152, 100639963, 100640016.

Name of this pathway: beta-Alanine metabolism - Amphimedon queenslandica (sponge)
KEGG pathway aqu00410
Class: Metabolism > Metabolism of other amino acids

Modules complete in this genome:
- Pyrimidine degradation, uracil => beta-alanine, thymine => 3-aminoisobutanoate (M00046)
